terminal olefins biosynthesis II

Organism: Rosa multiflora
Source: RmultifloraCyc enzyme list, placed on PMN pathways by enzyme name (computationally predicted pathway/genome database)

Reaction steps:
1. a long-chain fatty acyl-[acyl-carrier protein] + malonyl-CoA + a reduced two electron carrier + H+ => a terminal olefin + 2 CO2 + a soluble [acyl-carrier protein] + coenzyme A + an oxidized electron carrier (EC 2.3.1; RXN-13260)
   enzyme: fatty-acyl-[acp] elongase/decarboxylase, encoded by RMU_SC0019972.1_G000001

Genes (1): RMU_SC0019972.1_G000001

Identifier: PWY-7029
Synonyms: 1-alkenes biosynthesis II
Pathway class: Alkene Biosynthesis
Evidence in the reference record: computational

Summary (from the reference record of this pathway):
General Background Organisms produce hydrocarbons of different types by different mechanisms. Several mechanisms have been described for the production of hydrocarbons from fatty acids or their intermediates, including synthesis of alkanes from fatty aldehydes by decarbonylation (see alkane biosynthesis I and alkane biosynthesis II), synthesis of long-chain olefins by head-to head condensation of fatty acids (see for example hentriaconta-3,6,9,12,15,19,22,25,28-nonaene biosynthesis), and production of alkenes from fatty acids by decarboxylation (see terminal olefins biosynthesis I and terminal olefins biosynthesis II). 1-Alkenes are acyclic hydrocarbons with a single carbon-carbon double bond at the very end of the molecule. Terminal olefins are similar, but may contain additional double bonds throughout the molecule. They are natural products that have important industrial applications as both fuels and chemicals. 1-Alkenes have been reported to occur in both prokaryotes eukaryotes, and are produced by several mechanisms. One such mechanism is the decarbonylation of unsaturated fatty aldehydes [PMID 17731762, 3343228]. However, in some cases the alkenes are synthesized by decarboxylation of free fatty acids. Examples are 1-pentadecene in beetles of the genus Tribolium, 1-heptadecene and related higher unsaturated polyenes in plants such as Carthamus tinctorius [PMID 2583180, 3816783], and C23-C33 dienes and trienes in the green microalga Botryococcus braunii BOT88-2. About This Pathway The locations of double bonds and the stereochemistry of the n-alkadienes produced by the green algae Botryococcus braunii BOT88-2 resemble that of oleate, suggesting that oleate is the direct precursor of the n-alkadienes. Oleate is first extended by successive addition of C2 units derived from malonyl Co-A. Once the appropriate chain length is attained, the compound is decarboxylated and released from the complex. This system that has been named the elongation-decarboxylation mechanism. An isomerization system in Botryococcus braunii converts oleate to elaidate, resulting in production of both cis and trans dienes [PMID 12405558]. The cyanobacterium Synechococcus sp. PCC 7002 produces several terminal olefins [PMID 17731762], the major ones being 1-nonadecene and 1,14-nonadecadiene, although 1-octadecene and an unspecified form of octadecadiene are also formed [PMID 21531827]. These terminal olefins are produced from fatty-acyl-[acp] molecules that are one carbon shorter than the olefins in the same elongation-decarboxylation process that has been described in Botryococcus braunii. In Synechococcus sp. PCC 7002 this transformation is catalyzed by a single large polyketide synthase (PKS) that is encoded by the ols gene [PMID 21531827]. The synthase, which includes eight domains, catalyzes the transfer of the activated fatty acyl from a free carrier protein to an internal acyl-carrier protein module. Once loaded, a central extension module adds two carbons from malonyl-coenzyme A to the acyl-substrate (the third carbon is released as a CO2 molecule) and reduces the β-keto group to a β-hydroxyl. The β-hydroxyl group is activated via sulfation, and subsequently dehydrated, decarboxylated, and finally cleaved off as a terminal olefin [PMID 21531827].
